Organism: Hankyongella ginsenosidimutans. Proteins placed by automatic annotation (unreviewed entries).

Sub-pathway: L-glutamate and succinate from L-arginine
Step 2 of 5: N-succinylarginine dihydrolase (EC 3.5.3.23). Genes: astB (E6W36_12125, A0A4D7C8W2)
  N(2)-succinyl-L-arginine + 2 H2O + 2 H(+) = N(2)-succinyl-L-ornithine + 2 NH4(+) + CO2 [RHEA:19533]

Pathway: L-arginine degradation via AST pathway (amino-acid degradation) in Hankyongella ginsenosidimutans.
